Organism: Rhodothermus profundi. Proteins placed by automatic annotation (unreviewed entries).

Member: 6-carboxytetrahydropterin synthase (EC 4.1.2.50). Genes: SAMN04488087_1548 (A0A1M6TV62), SAMN04488087_2138 (A0A1M6VW74)
  7,8-dihydroneopterin 3'-triphosphate + H2O = 6-carboxy-5,6,7,8-tetrahydropterin + triphosphate + acetaldehyde + 2 H(+) [RHEA:27966]
Member: 7-carboxy-7-deazaguanine synthase (EC 4.3.99.3). Genes: queE (SAMN04488087_2140, A0A1M6VWD0)
  6-carboxy-5,6,7,8-tetrahydropterin + H(+) = 7-carboxy-7-carbaguanine + NH4(+) [RHEA:27974]
Member: 7-cyano-7-deazaguanine synthase (EC 6.3.4.20). Genes: queC (SAMN04488087_2139, A0A1M6VW99)
  7-carboxy-7-carbaguanine + NH4(+) + 2 ATP = 7-cyano-7-carbaguanine + 2 AMP + 2 diphosphate + 2 H(+) [RHEA:27982]

Pathway: 7-cyano-7-deazaguanine biosynthesis (purine metabolism) in Rhodothermus profundi.
